Citric Acid Cycle in Methylomicrobium agile ATCC 35068
Subsystem of EMBL GEMs Methylomicrobium agile ATCC 35068, a genome-scale metabolic model of Methylomicrobium agile ATCC 35068. It holds 10 reactions and 17 genes.
The model file names no subsystems; reactions are grouped by the subsystem or pathway that their identifiers have in BiGG, VMH, KEGG or MetaCyc, so a group may be only a fragment of its pathway.

1. Oxoglutarate dehydrogenase (dihydrolipoamide S-succinyltransferase), EC 2.3.1.61
   CoA + S Succinyldihydrolipoamide → Succinyl-CoA + Dihydrolipoamide  (cytosol)
   Genes: WP_005370972.1

2. Succinyl-CoA synthetase (ADP-forming), EC 6.2.1.5
   ATP + CoA + Succinate ⇌ ADP + Phosphate + Succinyl-CoA  (cytosol)
   Genes: (WP_005374590.1 and WP_031430041.1) or (WP_031430041.1 and WP_031431629.1) or (WP_031431628.1 and WP_031431629.1)

3. Fumarase, EC 4.2.1.2
   Fumarate + H2O ⇌ L-Malate  (cytosol)
   Genes: WP_005370777.1 or WP_031431890.1

4. Malate dehydrogenase, EC 1.1.1.37
   L-Malate + NAD+ ⇌ H+ + NADH + Oxaloacetate  (cytosol)
   Genes: WP_005371838.1 or WP_031431016.1 or WP_031431473.1

5. Citrate synthase, EC 2.3.3.3
   Acetyl-CoA + H2O + Oxaloacetate → Citrate + CoA + H+  (cytosol)
   Genes: WP_005375076.1

6. Aconitase, EC 4.2.1.3
   Citrate ⇌ Isocitrate  (cytosol)
   Genes: WP_005374961.1

7. Aconitase (half-reaction B, Isocitrate hydro-lyase), EC 4.2.1.3
   Cis-Aconitate + H2O ⇌ Isocitrate  (cytosol)
   Genes: WP_005368934.1 or WP_005374961.1

8. Isocitrate dehydrogenase (NADP), EC 1.1.1.42
   Isocitrate + NADP+ ⇌ 2-Oxoglutarate + CO2 + NADPH  (cytosol)
   Genes: WP_031431452.1

9. 2-Oxogluterate dehydrogenase, EC 2.3.1.61
   2-Oxoglutarate + CoA + NAD+ → CO2 + NADH + Succinyl-CoA  (cytosol)
   Genes: (WP_005370971.1 and WP_005370972.1 and WP_005370973.1) or (WP_005370971.1 and WP_005370972.1 and WP_031431892.1)

10. Aconitase (half-reaction A, Citrate hydro-lyase), EC 4.2.1.3
   Citrate ⇌ Cis-Aconitate + H2O  (cytosol)
   Genes: WP_005368934.1 or WP_005374961.1